Phytohormone action > signalling peptides > NCRP (non-cysteine-rich-peptide) category > GLV/RGF/CLEL-peptide activity
Avicennia marina, MapMan bin assignment (PLAZA 5.0)

Identifier: 11.10.1.8
Parent bin: Phytohormone action > signalling peptides > NCRP (non-cysteine-rich-peptide) category
Child terms with annotated genes: Phytohormone action > signalling peptides > NCRP (non-cysteine-rich-peptide) category > GLV/RGF/CLEL-peptide activity > RGF-precursor polypeptide (1); Phytohormone action > signalling peptides > NCRP (non-cysteine-rich-peptide) category > GLV/RGF/CLEL-peptide activity > RGF-peptide receptor (RGFR) (8)

Phytohormone action > signalling peptides > NCRP (non-cysteine-rich-peptide) category > GLV/RGF/CLEL-peptide activity > RGF-precursor polypeptide (1):
MSTRG.6086

Phytohormone action > signalling peptides > NCRP (non-cysteine-rich-peptide) category > GLV/RGF/CLEL-peptide activity > RGF-peptide receptor (RGFR) (8):
MSTRG.25326 MSTRG.4358 MSTRG.11479 MSTRG.15810 MSTRG.7017 MSTRG.22111 MSTRG.12502 MSTRG.21437
